L-valine degradation in Clytia hemisphaerica

Class: Amino-acid degradation. Proteins placed by automatic annotation (unreviewed entries).

Member: 3-hydroxyisobutyrate dehydrogenase (EC 1.1.1.31). Genes: CLYHEMG008791 (A0A7M5UZY3)
  3-hydroxy-2-methylpropanoate + NAD(+) = 2-methyl-3-oxopropanoate + NADH + H(+) [RHEA:17681]
Member: 3-hydroxyisobutyryl-CoA hydrolase (EC 3.1.2.4). Genes: CLYHEMG011073 (A0A7M5VBH9)
  3-hydroxy-2-methylpropanoyl-CoA + H2O = 3-hydroxy-2-methylpropanoate + CoA + H(+) [RHEA:20888]
